Organism: Rattus norvegicus (translated from human by orthology)

Regulation collected from pathway and interaction resources:
- Foxp3 regulates transcription of [this gene product] [HTRIdb; PMID 20554955]
- Sp1 (Transcription factor Sp1) induces transcription of [this gene product] [RegNetwork, TRED, TRRUST, DoRothEA confidence A; PMID 11337507]
- Binding partners, no direction known: Kpna3 [HuRI, IntAct; PMID 25416956, 32296183]; Mat2a [BioGRID, HINT, HPRD, IntAct; PMID 12671891, 25075345, 27548429, 33961781, 25416956]

Target: Mat2b
Identifier: Q5U2R0
Protein name: Methionine adenosyltransferase 2 subunit beta